5-phospho-alpha-D-ribose 1-diphosphate biosynthesis in Limimonas halophila

Class: Metabolic intermediate biosynthesis. Proteins placed by automatic annotation (unreviewed entries).

Sub-pathway: 5-phospho-alpha-D-ribose 1-diphosphate from D-ribose 5-phosphate (route I)
Step 1 of 1: ribose-phosphate diphosphokinase (EC 2.7.6.1). Genes: prs (SAMN05216241_101219, A0A1G7LEU4)
  D-ribose 5-phosphate + ATP = 5-phospho-alpha-D-ribose 1-diphosphate + AMP + H(+) [RHEA:15609]
